Carnitine metabolism in Streptomyces antnestii

Class: Amine and polyamine metabolism. Proteins placed by automatic annotation (unreviewed entries).

Member: carnitine 3-dehydrogenase (EC 1.1.1.108). Genes: EOT10_20865 (A0A3S2VGX2)
  carnitine + NAD(+) = 3-dehydrocarnitine + NADH + H(+) [RHEA:19265]
